A KEGG organism pathway
Organism: Vibrio tarriae (Prokaryotes > Bacteria > other Gammaproteobacteria > Vibrio)
Projected from a reference pathway through KEGG orthologs, so not all of it need apply to this organism.

Reaction sequence 1
(1) Pyruvate => (S)-2-Acetolactate. (S)-2-Acetolactate + CO2 <=> 2 Pyruvate (R00226, EC 2.2.1.6). Catalysed by acetolactate synthase I/II/III large subunit: CEQ48_18805; acetolactate synthase I/III small subunit: CEQ48_06625; acetolactate synthase II small subunit: CEQ48_18800.
(2) (S)-2-Acetolactate <=> 3-Hydroxy-3-methyl-2-oxobutanoic acid (R05071, EC 1.1.1.86). Catalysed by ketol-acid reductoisomerase: CEQ48_18475.
(3) 3-Hydroxy-3-methyl-2-oxobutanoic acid <=> (R)-2,3-Dihydroxy-3-methylbutanoate. (R)-2,3-Dihydroxy-3-methylbutanoate + NADP+ <=> 3-Hydroxy-3-methyl-2-oxobutanoic acid + NADPH + H+ (R04440, EC 1.1.1.86). Catalysed by ketol-acid reductoisomerase: CEQ48_18475.
- Alternative to steps 2-3: (S)-2-Acetolactate => (R)-2,3-Dihydroxy-3-methylbutanoate. (R)-2,3-Dihydroxy-3-methylbutanoate + NADP+ <=> (S)-2-Acetolactate + NADPH + H+ (R04439, EC 1.1.1.86). Catalysed by ketol-acid reductoisomerase: CEQ48_18475.
(4) (R)-2,3-Dihydroxy-3-methylbutanoate => 3-Methyl-2-oxobutanoic acid. (R)-2,3-Dihydroxy-3-methylbutanoate <=> 3-Methyl-2-oxobutanoic acid + H2O (R04441, EC 4.2.1.9). Catalysed by dihydroxy-acid dehydratase: CEQ48_18790.
(5) 3-Methyl-2-oxobutanoic acid => L-Valine. L-Valine + 2-Oxoglutarate <=> 3-Methyl-2-oxobutanoic acid + L-Glutamate (R01214, EC 2.6.1.42). Catalysed by branched-chain amino acid aminotransferase: CEQ48_18795.
(6) New starting compound: 2-Oxobutanoate => (S)-2-Aceto-2-hydroxybutanoate. Pyruvate + 2-Oxobutanoate <=> (S)-2-Aceto-2-hydroxybutanoate + CO2 (R08648, EC 2.2.1.6). Catalysed by acetolactate synthase I/II/III large subunit: CEQ48_18805; acetolactate synthase I/III small subunit: CEQ48_06625; acetolactate synthase II small subunit: CEQ48_18800.
(7) (S)-2-Aceto-2-hydroxybutanoate <=> (R)-3-Hydroxy-3-methyl-2-oxopentanoate (R05069, EC 1.1.1.86). Catalysed by ketol-acid reductoisomerase: CEQ48_18475.
(8) (R)-3-Hydroxy-3-methyl-2-oxopentanoate <=> (R)-2,3-Dihydroxy-3-methylpentanoate. (R)-2,3-Dihydroxy-3-methylpentanoate + NADP+ <=> (R)-3-Hydroxy-3-methyl-2-oxopentanoate + NADPH + H+ (R05068, EC 1.1.1.86). Catalysed by ketol-acid reductoisomerase: CEQ48_18475.
(9) (R)-2,3-Dihydroxy-3-methylpentanoate => (S)-3-Methyl-2-oxopentanoic acid. (R)-2,3-Dihydroxy-3-methylpentanoate <=> (S)-3-Methyl-2-oxopentanoic acid + H2O (R05070, EC 4.2.1.9). Catalysed by dihydroxy-acid dehydratase: CEQ48_18790.
(10) (S)-3-Methyl-2-oxopentanoic acid => L-Isoleucine. L-Isoleucine + 2-Oxoglutarate <=> (S)-3-Methyl-2-oxopentanoic acid + L-Glutamate (R02199, EC 2.6.1.42). Catalysed by branched-chain amino acid aminotransferase: CEQ48_18795.

Reaction sequence 2
(1) 3-Methyl-2-oxobutanoic acid + Acetyl-CoA => alpha-Isopropylmalate. alpha-Isopropylmalate + CoA <=> Acetyl-CoA + 3-Methyl-2-oxobutanoic acid + H2O (R01213, EC 2.3.3.13). Catalysed by 2-isopropylmalate synthase: CEQ48_06590.
(2) alpha-Isopropylmalate <=> (2R,3S)-3-Isopropylmalate. alpha-Isopropylmalate <=> 2-Isopropylmaleate + H2O (R03968, EC 4.2.1.33). Catalysed by 3-isopropylmalate/(R)-2-methylmalate dehydratase large subunit: leuC (CEQ48_06580); 3-isopropylmalate/(R)-2-methylmalate dehydratase small subunit: leuD (CEQ48_06575). Then: (2R,3S)-3-Isopropylmalate <=> 2-Isopropylmaleate + H2O (R04001, EC 4.2.1.33). Catalysed by 3-isopropylmalate/(R)-2-methylmalate dehydratase large subunit: leuC; 3-isopropylmalate/(R)-2-methylmalate dehydratase small subunit: leuD.
(3) (2R,3S)-3-Isopropylmalate => 4-Methyl-2-oxopentanoate. (2R,3S)-3-Isopropylmalate + NAD+ <=> (2S)-2-Isopropyl-3-oxosuccinate + NADH + H+ (R04426, EC 1.1.1.85). Catalysed by 3-isopropylmalate dehydrogenase: leuB (CEQ48_06585). Then: 4-Methyl-2-oxopentanoate + CO2 <=> (2S)-2-Isopropyl-3-oxosuccinate (R01652). Non-enzymatic.

Reaction sequence 3 (genes listed for only part of it)
(1) Pyruvate => (R)-2-Methylmalate. Reaction R07399. No gene is listed for this step.
(2) (R)-2-Methylmalate => 2-Methylmaleate. (R)-2-Methylmalate <=> 2-Methylmaleate + H2O (R03896, EC 4.2.1.35). Catalysed by 3-isopropylmalate/(R)-2-methylmalate dehydratase large subunit: leuC; 3-isopropylmalate/(R)-2-methylmalate dehydratase small subunit: leuD.
(3) 2-Methylmaleate => D-erythro-3-Methylmalate. 2-Methylmaleate + H2O <=> D-erythro-3-Methylmalate (R03898, EC 4.2.1.35). Catalysed by 3-isopropylmalate/(R)-2-methylmalate dehydratase large subunit: leuC; 3-isopropylmalate/(R)-2-methylmalate dehydratase small subunit: leuD.
(4) D-erythro-3-Methylmalate => 2-Oxobutanoate. 2-Oxobutanoate + CO2 + NADH + H+ <=> D-erythro-3-Methylmalate + NAD+ (R00994, EC 1.1.1.85). Catalysed by 3-isopropylmalate dehydrogenase: leuB.

Further reactions
- L-Threonine => 2-Oxobutanoate. L-Threonine <=> 2-Oxobutanoate + Ammonia (R00996, EC 4.3.1.19). Catalysed by threonine dehydratase: ilvA (CEQ48_18785).
- 3-Methyl-2-oxobutanoic acid <=> L-Valine. L-Valine + Pyruvate <=> 3-Methyl-2-oxobutanoic acid + L-Alanine (R01215, EC 2.6.1.66). Catalysed by valine--pyruvate aminotransferase: CEQ48_18740; alanine-synthesizing transaminase: CEQ48_09095.
- L-Leucine <=> 4-Methyl-2-oxopentanoate. L-Leucine + 2-Oxoglutarate <=> 4-Methyl-2-oxopentanoate + L-Glutamate (R01090, EC 2.6.1.42). Catalysed by branched-chain amino acid aminotransferase: CEQ48_18795.

Compounds on the reference map, across all species
Pyruvate; Acetyl-CoA; 2-Oxobutanoate; L-Leucine; 3-Methyl-2-oxobutanoic acid; L-Valine; L-Threonine; 4-Methyl-2-oxopentanoate; L-Isoleucine; (S)-3-Methyl-2-oxopentanoic acid; 2-Methylmaleate; alpha-Isopropylmalate; (R)-2-Methylmalate; 2-Isopropylmaleate; 3-Hydroxy-3-methyl-2-oxobutanoic acid; (2S)-2-Isopropyl-3-oxosuccinate; (R)-2,3-Dihydroxy-3-methylbutanoate; (2R,3S)-3-Isopropylmalate; (S)-2-Aceto-2-hydroxybutanoate; (R)-2,3-Dihydroxy-3-methylpentanoate; (S)-2-Acetolactate; D-erythro-3-Methylmalate; (R)-3-Hydroxy-3-methyl-2-oxopentanoate

The pathway described above: Valine, leucine and isoleucine biosynthesis - Vibrio tarriae
KEGG pathway vti00290
Class: Metabolism > Amino acid metabolism

Modules complete in this genome
- Valine/isoleucine biosynthesis, pyruvate => valine / 2-oxobutanoate => isoleucine (M00019)
- Isoleucine biosynthesis, threonine => 2-oxobutanoate => isoleucine (M00570)
- Leucine biosynthesis, 2-oxoisovalerate => 2-oxoisocaproate (M00432)

Related pathways
- Glycine, serine and threonine metabolism; Valine, leucine and isoleucine degradation; Pyruvate metabolism
